# Peptidoglycan biosynthesis - Limnochorda pilosa
KEGG pathway lpil00550
Organism: Limnochorda pilosa (Prokaryotes > Bacteria > other Bacillota > Limnochorda)
The steps and any description are KEGG's general ones. This genome's genes are matched to them by orthology.
Class: Metabolism > Glycan biosynthesis and metabolism

Peptidoglycan is a macromolecule made of long aminosugar strands cross-linked by short peptides. It forms the cell wall in bacteria surrounding the cytoplasmic membrane. The glycan strands are typically comprised of repeating N-acetylglucosamine (GlcNAc) and N-acetylmuramic acid (MurNAc) disaccharides. Each MurNAc is linked to a peptide of three to five amino acid residues. Disaccharide subunits are first assembled on the cytoplasmic side of the bacterial membrane on a polyisoprenoid anchor (lipid I and II). Polymerization of disaccharide subunits by transglycosylases and cross-linking of glycan strands by transpeptidases occur on the other side of the membrane. Bacterial cell wall biosynthesis inhibitors form a major class of antibiotics.

Reactions:
* UDP-N-acetyl-alpha-D-glucosamine => UDP-N-acetyl-3-(1-carboxyvinyl)-D-glucosamine. Phosphoenolpyruvate + UDP-N-acetyl-alpha-D-glucosamine <=> UDP-N-acetyl-3-(1-carboxyvinyl)-D-glucosamine + Orthophosphate (R00660, EC 2.5.1.7). Catalysed by UDP-N-acetylglucosamine 1-carboxyvinyltransferase: LIP_1861, LIP_1431, LIP_1225.
* UDP-N-acetyl-3-(1-carboxyvinyl)-D-glucosamine => UDP-N-acetylmuramate. UDP-N-acetylmuramate + NAD+ <=> UDP-N-acetyl-3-(1-carboxyvinyl)-D-glucosamine + NADH + H+ (R03191, EC 1.3.1.98). Catalysed by UDP-N-acetylmuramate dehydrogenase: LIP_1862.
* UDP-N-acetylmuramate => UDP-N-acetylmuramoyl-L-alanine. ATP + UDP-N-acetylmuramate + L-Alanine <=> ADP + Orthophosphate + UDP-N-acetylmuramoyl-L-alanine (R03193, EC 6.3.2.8). Catalysed by UDP-N-acetylmuramate--alanine ligase: LIP_1863.
* UDP-N-acetylmuramoyl-L-alanine => UDP-N-acetylmuramoyl-L-alanyl-D-glutamate. ATP + UDP-N-acetylmuramoyl-L-alanine + D-Glutamate <=> ADP + Orthophosphate + UDP-N-acetylmuramoyl-L-alanyl-D-glutamate (R02783, EC 6.3.2.9). Catalysed by UDP-N-acetylmuramoylalanine--D-glutamate ligase: LIP_1297.
* UDP-N-acetylmuramoyl-L-alanyl-gamma-D-glutamyl-L-lysine + D-Alanyl-D-alanine => UDPMurNAc(oyl-L-Ala-D-gamma-Glu-L-Lys-D-Ala-D-Ala). ATP + UDP-N-acetylmuramoyl-L-alanyl-gamma-D-glutamyl-L-lysine + D-Alanyl-D-alanine <=> ADP + Orthophosphate + UDPMurNAc(oyl-L-Ala-D-gamma-Glu-L-Lys-D-Ala-D-Ala) (R04573, EC 6.3.2.10). Catalysed by UDP-N-acetylmuramoyl-tripeptide--D-alanyl-D-alanine ligase: LIP_1867.
* UDPMurNAc(oyl-L-Ala-D-gamma-Glu-L-Lys-D-Ala-D-Ala) + di-trans,poly-cis-Undecaprenyl phosphate => MurAc(oyl-L-Ala-D-gamma-Glu-L-Lys-D-Ala-D-Ala)-diphospho-undecaprenol. UDPMurNAc(oyl-L-Ala-D-gamma-Glu-L-Lys-D-Ala-D-Ala) + di-trans,poly-cis-Undecaprenyl phosphate <=> UMP + MurAc(oyl-L-Ala-D-gamma-Glu-L-Lys-D-Ala-D-Ala)-diphospho-undecaprenol (R05629, EC 2.7.8.13). Catalysed by phospho-N-acetylmuramoyl-pentapeptide-transferase: LIP_1866.
* MurAc(oyl-L-Ala-D-gamma-Glu-L-Lys-D-Ala-D-Ala)-diphospho-undecaprenol => Undecaprenyl-diphospho-N-acetylmuramoyl-(N-acetylglucosamine)-L-alanyl-gamma-D-glutamyl-L-lysyl-D-alanyl-D-alanine. MurAc(oyl-L-Ala-D-gamma-Glu-L-Lys-D-Ala-D-Ala)-diphospho-undecaprenol + UDP-N-acetyl-alpha-D-glucosamine <=> Undecaprenyl-diphospho-N-acetylmuramoyl-(N-acetylglucosamine)-L-alanyl-gamma-D-glutamyl-L-lysyl-D-alanyl-D-alanine + UDP (R05662, EC 2.4.1.227). Catalysed by UDP-N-acetylglucosamine--N-acetylmuramyl-(pentapeptide) pyrophosphoryl-undecaprenol N-acetylglucosamine transferase: LIP_1864.
* UDP-N-acetylmuramoyl-L-alanyl-D-glutamate => UDP-N-acetylmuramoyl-L-alanyl-gamma-D-glutamyl-meso-2,6-diaminopimelate. ATP + UDP-N-acetylmuramoyl-L-alanyl-D-glutamate + meso-2,6-Diaminoheptanedioate <=> ADP + Orthophosphate + UDP-N-acetylmuramoyl-L-alanyl-gamma-D-glutamyl-meso-2,6-diaminopimelate (R02788, EC 6.3.2.13). Catalysed by UDP-N-acetylmuramoyl-L-alanyl-D-glutamate--2,6-diaminopimelate ligase: LIP_1868, LIP_0082.
* UDP-N-acetylmuramoyl-L-alanyl-gamma-D-glutamyl-meso-2,6-diaminopimelate + D-Alanyl-D-alanine => UDP-N-acetylmuramoyl-L-alanyl-D-glutamyl-6-carboxy-L-lysyl-D-alanyl-D-alanine. ATP + UDP-N-acetylmuramoyl-L-alanyl-gamma-D-glutamyl-meso-2,6-diaminopimelate + D-Alanyl-D-alanine <=> ADP + Orthophosphate + UDP-N-acetylmuramoyl-L-alanyl-D-glutamyl-6-carboxy-L-lysyl-D-alanyl-D-alanine (R04617, EC 6.3.2.10). Catalysed by UDP-N-acetylmuramoyl-tripeptide--D-alanyl-D-alanine ligase: LIP_1867.
* UDP-N-acetylmuramoyl-L-alanyl-D-glutamyl-6-carboxy-L-lysyl-D-alanyl-D-alanine + di-trans,poly-cis-Undecaprenyl phosphate => Undecaprenyl-diphospho-N-acetylmuramoyl-L-alanyl-D-glutamyl-meso-2,6-diaminopimeloyl-D-alanyl-D-alanine. UDP-N-acetylmuramoyl-L-alanyl-D-glutamyl-6-carboxy-L-lysyl-D-alanyl-D-alanine + di-trans,poly-cis-Undecaprenyl phosphate <=> UMP + Undecaprenyl-diphospho-N-acetylmuramoyl-L-alanyl-D-glutamyl-meso-2,6-diaminopimeloyl-D-alanyl-D-alanine (R05630, EC 2.7.8.13). Catalysed by phospho-N-acetylmuramoyl-pentapeptide-transferase: LIP_1866.
* Undecaprenyl-diphospho-N-acetylmuramoyl-L-alanyl-D-glutamyl-meso-2,6-diaminopimeloyl-D-alanyl-D-alanine => Undecaprenyl-diphospho-N-acetylmuramoyl-(N-acetylglucosamine)-L-alanyl-D-glutamyl-meso-2,6-diaminopimeloyl-D-alanyl-D-alanine. Undecaprenyl-diphospho-N-acetylmuramoyl-L-alanyl-D-glutamyl-meso-2,6-diaminopimeloyl-D-alanyl-D-alanine + UDP-N-acetyl-alpha-D-glucosamine <=> Undecaprenyl-diphospho-N-acetylmuramoyl-(N-acetylglucosamine)-L-alanyl-D-glutamyl-meso-2,6-diaminopimeloyl-D-alanyl-D-alanine + UDP (R05032, EC 2.4.1.227). Catalysed by UDP-N-acetylglucosamine--N-acetylmuramyl-(pentapeptide) pyrophosphoryl-undecaprenol N-acetylglucosamine transferase: LIP_1864.
* UDP-N-acetyl-3-(1-carboxyvinyl)-D-glucosamine => UDP-N-acetylmuramate. UDP-N-acetylmuramate + NADP+ <=> UDP-N-acetyl-3-(1-carboxyvinyl)-D-glucosamine + NADPH + H+ (R03192, EC 1.3.1.98). Catalysed by UDP-N-acetylmuramate dehydrogenase: LIP_1862.
* D-Alanine <=> D-Alanyl-D-alanine. ATP + 2 D-Alanine <=> ADP + Orthophosphate + D-Alanyl-D-alanine (R01150, EC 6.3.2.4). Catalysed by D-alanine-D-alanine ligase: LIP_0270.
* trans,trans-Farnesyl diphosphate => di-trans,poly-cis-Undecaprenyl diphosphate. trans,trans-Farnesyl diphosphate + 8 Isopentenyl diphosphate <=> di-trans,poly-cis-Undecaprenyl diphosphate + 8 Diphosphate (R06447, EC 2.5.1.31). Catalysed by undecaprenyl diphosphate synthase: LIP_1681.
* di-trans,poly-cis-Undecaprenyl diphosphate => di-trans,poly-cis-Undecaprenyl phosphate. di-trans,poly-cis-Undecaprenyl diphosphate + H2O <=> di-trans,poly-cis-Undecaprenyl phosphate + Orthophosphate (R05627, EC 3.6.1.27). Catalysed by undecaprenyl-diphosphatase: LIP_2548; undecaprenyl-diphosphatase: LIP_0066.

Other genes on the map:
* LIP_3238: penicillin-binding protein 1A [K05366; EC 2.4.99.28, 3.4.16.4]
* LIP_2491: penicillin-binding protein 1A [K05366; EC 2.4.99.28, 3.4.16.4]
* LIP_2787: peptidoglycan glycosyltransferase [K05515; EC 3.4.16.4]
* LIP_1869: stage V sporulation protein D [K08384]
* LIP_1598: cell division protein FtsI [K05364]
* LIP_2813: hypothetical protein [K07258; EC 3.4.16.4]
* LIP_1705: D-alanyl-D-alanine carboxypeptidase [K07258; EC 3.4.16.4]
* LIP_3606: D-alanyl-D-alanine carboxypeptidase [K07258; EC 3.4.16.4]

Compounds on the reference map, across all species:
UDP-N-acetyl-alpha-D-glucosamine; D-Alanine; trans,trans-Farnesyl diphosphate; UDP-N-acetylmuramoyl-L-alanyl-D-glutamate; D-Alanyl-D-alanine; UDP-N-acetylmuramate; UDP-N-acetylmuramoyl-L-alanine; di-trans,poly-cis-Undecaprenyl diphosphate; UDP-N-acetyl-3-(1-carboxyvinyl)-D-glucosamine; UDPMurNAc(oyl-L-Ala-D-gamma-Glu-L-Lys-D-Ala-D-Ala); MurAc(oyl-L-Ala-D-gamma-Glu-L-Lys-D-Ala-D-Ala)-diphospho-undecaprenol; UDP-N-acetylmuramoyl-L-alanyl-gamma-D-glutamyl-meso-2,6-diaminopimelate; UDP-N-acetylmuramoyl-L-alanyl-D-glutamyl-6-carboxy-L-lysyl-D-alanyl-D-alanine; UDP-N-acetylmuramoyl-L-alanyl-gamma-D-glutamyl-L-lysine; Undecaprenyl-diphospho-N-acetylmuramoyl-(N-acetylglucosamine)-L-alanyl-gamma-D-glutamyl-L-lysyl-D-alanyl-D-alanine; Undecaprenyl-diphospho-N-acetylmuramoyl-(N-acetylglucosamine)-L-alanyl-D-isoglutaminyl-L-lysyl-D-alanyl-D-alanine; Undecaprenyl-diphospho-N-acetylmuramoyl-(N-acetylglucosamine)-L-alanyl-D-isoglutaminyl-L-lysyl-(glycyl)5-D-alanyl-D-alanine; Crosslinked peptidoglycan; Undecaprenyl-diphospho-N-acetylmuramoyl-L-alanyl-D-glutamyl-meso-2,6-diaminopimeloyl-D-alanyl-D-alanine; Undecaprenyl-diphospho-N-acetylmuramoyl-(N-acetylglucosamine)-L-alanyl-D-glutamyl-meso-2,6-diaminopimeloyl-D-alanyl-D-alanine; Undecaprenyl-diphospho-N-acetylmuramoyl-(N-acetylglucosamine)-L-alanyl-D-isoglutaminyl-L-lysyl-(glycyl)-D-alanyl-D-alanine; Undecaprenyl-diphospho-N-acetylmuramoyl-(N-acetylglucosamine)-L-alanyl-D-isoglutaminyl-L-lysyl-(glycyl)3-D-alanyl-D-alanine; Undecaprenyl-diphospho-N-acetylmuramoyl-(N-acetylglucosamine)-L-alanyl-gamma-D-glutamyl-L-lysyl-(L-alanyl-L-alanyl)-D-alanyl-D-alanine; Undecaprenyl-diphospho-N-acetylmuramoyl-(N-acetylglucosamine)-L-alanyl-gamma-D-glutamyl-L-lysyl-(L-alanyl)-D-alanyl-D-alanine; di-trans,poly-cis-Undecaprenyl phosphate; di-trans,poly-cis-Undecaprenol; UDP-N-acetyl-alpha-D-muramoyl-L-alanyl-L-glutamate

Related pathways:
* D-Amino acid metabolism; Amino sugar and nucleotide sugar metabolism; Terpenoid backbone biosynthesis
